Pathway: Pentose phosphate pathway - Pectobacterium polaris
KEGG pathway ppoa00030
Organism: Pectobacterium polaris (Prokaryotes > Bacteria > Enterobacteria > Pectobacterium)
The steps and any description are KEGG's general ones. This genome's genes are matched to them by orthology.
Only part of this genome's gene assignments is listed here.
Class: Metabolism > Carbohydrate metabolism

The pentose phosphate pathway is a process of glucose turnover that produces NADPH as reducing equivalents and pentoses as essential parts of nucleotides. There are two different phases in the pathway. One is irreversible oxidative phase in which glucose-6P is converted to ribulose-5P by oxidative decarboxylation, and NADPH is generated. The other is reversible non-oxidative phase in which phosphorylated sugars are interconverted to generate xylulose-5P, ribulose-5P, and ribose-5P. Phosphoribosyl pyrophosphate (PRPP) formed from ribose-5P is an activated compound used in the biosynthesis of histidine and purine/pyrimidine nucleotides. This pathway map also shows the Entner-Doudoroff pathway where 6-P-gluconate is dehydrated and then cleaved into pyruvate and glyceraldehyde-3P.

Pentose phosphate pathway (Pentose phosphate cycle) (module M00004, complete in this genome):
1. beta-D-Glucose 6-phosphate => D-Glucono-1,5-lactone 6-phosphate. beta-D-Glucose 6-phosphate + NADP+ <=> D-Glucono-1,5-lactone 6-phosphate + NADPH + H+ (R02736, EC 1.1.1.363, 1.1.1.49). Catalysed by glucose-6-phosphate 1-dehydrogenase: BJK05_04210. Alternatively: beta-D-Glucose 6-phosphate + NAD+ <=> D-Glucono-1,5-lactone 6-phosphate + NADH + H+ (R10907, EC 1.1.1.363). Catalysed by glucose-6-phosphate 1-dehydrogenase: BJK05_04210.
2. D-Glucono-1,5-lactone 6-phosphate => 6-Phospho-D-gluconate. D-Glucono-1,5-lactone 6-phosphate + H2O <=> 6-Phospho-D-gluconate (R02035, EC 3.1.1.31). Catalysed by 6-phosphogluconolactonase: BJK05_01615, BJK05_11590.
3. 6-Phospho-D-gluconate => D-Ribulose 5-phosphate. 6-Phospho-D-gluconate + NADP+ <=> D-Ribulose 5-phosphate + CO2 + NADPH + H+ (R01528, EC 1.1.1.44). Catalysed by 6-phosphogluconate dehydrogenase: BJK05_01800. Alternatively: 6-Phospho-D-gluconate + NAD+ <=> D-Ribulose 5-phosphate + CO2 + NADH + H+ (R10221, EC 1.1.1.343). Catalysed by 6-phosphogluconate dehydrogenase: BJK05_01800.
4. D-Ribulose 5-phosphate <=> D-Xylulose 5-phosphate (R01529, EC 5.1.3.1). Catalysed by ribulose-phosphate 3-epimerase: BJK05_14415.
5. From the product of step 3: D-Ribulose 5-phosphate <=> D-Ribose 5-phosphate. D-Ribose 5-phosphate <=> D-Ribulose 5-phosphate (R01056, EC 5.3.1.6). Catalysed by ribose 5-phosphate isomerase A: BJK05_13455.
6. D-Ribose 5-phosphate + D-Xylulose 5-phosphate <=> Sedoheptulose 7-phosphate + D-Glyceraldehyde 3-phosphate. Sedoheptulose 7-phosphate + D-Glyceraldehyde 3-phosphate <=> D-Ribose 5-phosphate + D-Xylulose 5-phosphate (R01641, EC 2.2.1.1). Catalysed by transketolase: BJK05_06685, BJK05_06690, BJK05_13495.
7. Sedoheptulose 7-phosphate + D-Glyceraldehyde 3-phosphate <=> D-Erythrose 4-phosphate + D-Fructose 6-phosphate (R08575, EC 2.2.1.2). Catalysed by transaldolase: BJK05_13365.
8. D-Erythrose 4-phosphate + D-Xylulose 5-phosphate <=> D-Fructose 6-phosphate + D-Glyceraldehyde 3-phosphate. D-Fructose 6-phosphate + D-Glyceraldehyde 3-phosphate <=> D-Erythrose 4-phosphate + D-Xylulose 5-phosphate (R01067, EC 2.2.1.1). Catalysed by transketolase: BJK05_06685, BJK05_06690, BJK05_13495.
9. D-Fructose 6-phosphate <=> alpha-D-Glucose 6-phosphate. alpha-D-Glucose 6-phosphate <=> D-Fructose 6-phosphate (R13199, EC 5.3.1.9). Catalysed by glucose-6-phosphate isomerase: BJK05_13830.
10. alpha-D-Glucose 6-phosphate <=> beta-D-Glucose 6-phosphate (R02739, EC 5.3.1.9). Catalysed by glucose-6-phosphate isomerase: BJK05_13830.

Formaldehyde assimilation, ribulose monophosphate pathway (module M00345, partly present):
1. D-Ribulose 5-phosphate + Formaldehyde <=> D-arabino-Hex-3-ulose 6-phosphate. Reaction R05338.
2. D-arabino-Hex-3-ulose 6-phosphate <=> D-Fructose 6-phosphate. Reaction R05339.
3. D-Fructose 6-phosphate => D-Fructose 1,6-bisphosphate. ATP + D-Fructose 6-phosphate <=> ADP + D-Fructose 1,6-bisphosphate (R00756, EC 2.7.1.11). Catalysed by 6-phosphofructokinase 1: BJK05_04795, BJK05_15485.
4. D-Fructose 1,6-bisphosphate <=> D-Glyceraldehyde 3-phosphate. D-Fructose 1,6-bisphosphate <=> Glycerone phosphate + D-Glyceraldehyde 3-phosphate (R01068, EC 4.1.2.13). Catalysed by fructose-bisphosphate aldolase, class II: BJK05_13480, BJK05_18410, BJK05_18415.

Further reactions:
* 2-Dehydro-3-deoxy-6-phospho-D-gluconate <=> D-Glyceraldehyde 3-phosphate + Pyruvate (R05605, EC 4.1.2.14). Catalysed by 2-dehydro-3-deoxyphosphogluconate aldolase / (4S)-4-hydroxy-2-oxoglutarate aldolase: BJK05_04215.
* D-Ribose 5-phosphate <=> 5-Phospho-alpha-D-ribose 1-diphosphate. ATP + D-Ribose 5-phosphate <=> AMP + 5-Phospho-alpha-D-ribose 1-diphosphate (R01049, EC 2.7.6.1). Catalysed by ribose-phosphate pyrophosphokinase: BJK05_05560.
* 2-Dehydro-3-deoxy-D-gluconate => 2-Dehydro-3-deoxy-6-phospho-D-gluconate. ATP + 2-Dehydro-3-deoxy-D-gluconate <=> ADP + 2-Dehydro-3-deoxy-6-phospho-D-gluconate (R01541, EC 2.7.1.45). Catalysed by 2-dehydro-3-deoxygluconokinase: BJK05_15755.
* D-Fructose 1,6-bisphosphate => D-Fructose 6-phosphate. D-Fructose 1,6-bisphosphate + H2O <=> D-Fructose 6-phosphate + Orthophosphate (R00762, EC 3.1.3.11). Catalysed by fructose-1,6-bisphosphatase II: BJK05_15390; fructose-1,6-bisphosphatase I: BJK05_13550.
* alpha-D-Glucose 6-phosphate <=> beta-D-Fructose 6-phosphate (R02740, EC 5.3.1.9). Catalysed by glucose-6-phosphate isomerase: BJK05_13830.
* D-Gluconic acid => 6-Phospho-D-gluconate. ATP + D-Gluconic acid <=> ADP + 6-Phospho-D-gluconate (R01737, EC 2.7.1.12). Catalysed by gluconokinase: idnK (BJK05_14740).
* D-Gluconic acid <=> 2-Keto-D-gluconic acid. D-Gluconic acid + NADP+ <=> 2-Keto-D-gluconic acid + NADPH + H+ (R01739, EC 1.1.1.215). Catalysed by glyoxylate/hydroxypyruvate/2-ketogluconate reductase: BJK05_16930.
* D-Ribose <=> D-Ribose 5-phosphate. ATP + D-Ribose <=> ADP + D-Ribose 5-phosphate (R01051, EC 2.7.1.15). Catalysed by ribokinase: BJK05_16570.
* alpha-D-Ribose 1-phosphate <=> D-Ribose 5-phosphate (R01057, EC 5.4.2.2, 5.4.2.7). Catalysed by phosphoglucomutase: BJK05_01265; phosphopentomutase: BJK05_20015.
* 2-Deoxy-D-ribose 1-phosphate <=> 2-Deoxy-D-ribose 5-phosphate (R02749, EC 5.4.2.7). Catalysed by phosphopentomutase: BJK05_20015.
* 2-Deoxy-D-ribose 5-phosphate <=> D-Glyceraldehyde 3-phosphate. 2-Deoxy-D-ribose 5-phosphate <=> D-Glyceraldehyde 3-phosphate + Acetaldehyde (R01066, EC 4.1.2.4). Catalysed by deoxyribose-phosphate aldolase: BJK05_03435, BJK05_20005.
* Deoxyribose <=> 2-Deoxy-D-ribose 5-phosphate. 2-Deoxy-D-ribose 5-phosphate + ADP <=> Deoxyribose + ATP (R02750, EC 2.7.1.15). Catalysed by ribokinase: BJK05_16570.
* D-Ribose 1,5-bisphosphate => 5-Phospho-alpha-D-ribose 1-diphosphate. D-Ribose 1,5-bisphosphate + ATP <=> 5-Phospho-alpha-D-ribose 1-diphosphate + ADP (R06836, EC 2.7.4.23). Catalysed by ribose 1,5-bisphosphokinase: BJK05_19465.

Modules complete in this genome:
* Glucuronate degradation, glucuronate => pyruvate + glyceraldehyde-3P (M00061)
* Pentose phosphate pathway (Pentose phosphate cycle) (M00004)
* PRPP biosynthesis, ribose-5P => PRPP (M00005)
* Pentose phosphate pathway, oxidative phase, glucose-6P => ribulose-5P (M00006)
* Pentose phosphate pathway, non-oxidative phase, fructose-6P => ribose-5P (M00007)
* Galacturonate degradation, bacteria, galacturonate => pyruvate + glyceraldehyde-3P (M00631)
